A KEGG organism pathway
Organism: Devosia oryziradicis (Prokaryotes > Bacteria > Alphaproteobacteria > Devosia)
Projected from a reference pathway through KEGG orthologs, so not all of it need apply to this organism.

Reactions:
  Succinate + Quinone => Fumarate + Hydroquinone. Quinone + Succinate <=> Hydroquinone + Fumarate (R02164, EC 1.3.5.1). Catalysed by succinate dehydrogenase flavoprotein subunit: JI749_03455; succinate dehydrogenase iron-sulfur subunit: JI749_03470; succinate dehydrogenase cytochrome b subunit: sdhC (JI749_03445); succinate dehydrogenase membrane anchor subunit: sdhD (JI749_03450).
  Ubiquinone + NADH + H+ => Ubiquinol + NAD+. Ubiquinone + NADH + H+ + 4 H+ <=> Ubiquinol + NAD+ + 4 H+ (R11945, EC 7.1.1.2). Catalysed by NADH-quinone oxidoreductase subunit A: JI749_11955; NADH-quinone oxidoreductase subunit B: JI749_11950; NADH-quinone oxidoreductase subunit C: JI749_11945; NADH-quinone oxidoreductase subunit D: JI749_11940; NADH-quinone oxidoreductase subunit E: nuoE (JI749_11935); NADH-quinone oxidoreductase subunit F: nuoF (JI749_11930); NADH-quinone oxidoreductase subunit G: JI749_11925; NADH-quinone oxidoreductase subunit H: nuoH (JI749_11920); NADH-quinone oxidoreductase subunit I: nuoI (JI749_11915); NADH-quinone oxidoreductase subunit J: JI749_11910; NADH-quinone oxidoreductase subunit K: nuoK (JI749_11905); NADH-quinone oxidoreductase subunit L: nuoL (JI749_11900); NADH-quinone oxidoreductase subunit M: JI749_11895; NADH-quinone oxidoreductase subunit N: nuoN (JI749_11890).

Other genes on the map:
  JI749_14860: NAD(P)/FAD-dependent oxidoreductase [K03885; EC 1.6.5.9]
  petA (JI749_07535): ubiquinol-cytochrome c reductase iron-sulfur subunit [K00411; EC 7.1.1.8]
  JI749_07540: cytochrome b N-terminal domain-containing protein [K00412]
  JI749_07545: cytochrome c1 [K00413]
  JI749_16055: protoheme IX farnesyltransferase [K02257; EC 2.5.1.141]
  JI749_16040: cytochrome c oxidase subunit 3 [K02276; EC 7.1.1.9]
  ctaD (JI749_16060): cytochrome c oxidase subunit I [K02274; EC 7.1.1.9]
  coxB (JI749_16065): cytochrome c oxidase subunit II [K02275; EC 7.1.1.9]
  JI749_16045: cytochrome c oxidase assembly protein [K02258]
  JI749_13240: COX15/CtaA family protein [K02259; EC 1.17.99.9]
  ccoN (JI749_00720): cytochrome-c oxidase, cbb3-type subunit I [K00404; EC 7.1.1.9]
  ccoO (JI749_00715): cytochrome-c oxidase, cbb3-type subunit II [K00405]
  JI749_00710: cbb3-type cytochrome c oxidase subunit 3 [K00407]
  ccoP (JI749_00705): cytochrome-c oxidase, cbb3-type subunit III [K00406]
  JI749_15460: cytochrome ubiquinol oxidase subunit I [K00425; EC 7.1.1.7]
  cydB (JI749_15455): cytochrome d ubiquinol oxidase subunit II [K00426; EC 7.1.1.7]
  cydX (JI749_15450): cytochrome bd-I oxidase subunit CydX [K00424; EC 7.1.1.7]
  JI749_00005: cytochrome c family protein [K08738]
  JI749_03510: F0F1 ATP synthase subunit alpha [K02111; EC 7.1.2.2, 7.2.2.1]
  atpD (JI749_03520): F0F1 ATP synthase subunit beta [K02112; EC 7.1.2.2, 7.2.2.1]
  JI749_03515: F0F1 ATP synthase subunit gamma [K02115]
  JI749_03505: F0F1 ATP synthase subunit delta [K02113]
  JI749_03525: F0F1 ATP synthase subunit epsilon [K02114]
  JI749_15950: F0F1 ATP synthase subunit A [K02108]
  JI749_15960: F0F1 ATP synthase subunit B [K02109]
  JI749_15965: ATP F0F1 synthase subunit B [K02109]
  JI749_15955: F0F1 ATP synthase subunit C [K02110]
  ppa (JI749_03185): inorganic diphosphatase [K01507; EC 3.6.1.1]
  JI749_11610: RNA degradosome polyphosphate kinase [K00937; EC 2.7.4.1]
  ppk2 (JI749_17130): polyphosphate kinase 2 [K22468; EC 2.7.4.34]

This pathway is Oxidative phosphorylation - Devosia oryziradicis.
KEGG pathway doy00190
Class: Metabolism > Energy metabolism

Modules complete in this genome:
  Cytochrome c oxidase, cbb3-type (M00156)
  Cytochrome bd ubiquinol oxidase (M00153)
  NADH:quinone oxidoreductase, prokaryotes (M00144)
  Succinate dehydrogenase, prokaryotes (M00149)
  Cytochrome bc1 complex respiratory unit (M00151)
  Cytochrome c oxidase, prokaryotes (M00155)
  F-type ATPase, prokaryotes and chloroplasts (M00157)
